Biotin biosynthesis in Psychrobacter fozii

Class: Cofactor biosynthesis. Proteins placed by automatic annotation (unreviewed entries).

Sub-pathway: 7,8-diaminononanoate from 8-amino-7-oxononanoate (SAM route)
Step 1 of 1: adenosylmethionine--8-amino-7-oxononanoate transaminase (EC 2.6.1.62). Genes: bioA (DFP82_10174, A0A2V4V491)
  (8S)-8-amino-7-oxononanoate + S-adenosyl-L-methionine = S-adenosyl-4-methylsulfanyl-2-oxobutanoate + (7R,8S)-7,8-diammoniononanoate [RHEA:16861]

Sub-pathway: biotin from 7,8-diaminononanoate
Step 1 of 2: dethiobiotin synthase (EC 6.3.3.3). Genes: bioD (DFP82_10173, A0A2V4V7M4)
  (7R,8S)-7,8-diammoniononanoate + CO2 + ATP = (4R,5S)-dethiobiotin + ADP + phosphate + 3 H(+) [RHEA:15805]
  (7R,8S)-8-amino-7-(carboxyamino)nonanoate + ATP = (4R,5S)-dethiobiotin + ADP + phosphate + H(+) [RHEA:63684]
Step 2 of 2: biotin synthase (EC 2.8.1.6). Genes: bioB (DFP82_11094, A0A2V4UCS9)
  (4R,5S)-dethiobiotin + (sulfur carrier)-SH + 2 reduced [2Fe-2S]-[ferredoxin] + 2 S-adenosyl-L-methionine = (sulfur carrier)-H + biotin + 2 5'-deoxyadenosine + 2 L-methionine + 2 oxidized [2Fe-2S]-[ferredoxin] [RHEA:22060]
